# Carbohydrate metabolism > sucrose metabolism > triose-phosphate translocation > triose phosphate:phosphate translocator

Organism: Tripterygium wilfordii
Source: MapMan bin assignment (PLAZA 5.0)

Genes assigned to this bin (3):
- TWI31G0035
- TWI38G2149
- TWI63G1835

Identifier: 3.1.1.1
Parent bin: Carbohydrate metabolism > sucrose metabolism > triose-phosphate translocation
